Glycine biosynthesis in Flavobacterium lacus

Class: Amino-acid biosynthesis. Proteins placed by automatic annotation (unreviewed entries).

Sub-pathway: glycine from L-serine
Step 1 of 1: glycine hydroxymethyltransferase (EC 2.1.2.1). Genes: glyA (B0I10_1013, A0A328X655)
  (6R)-5,10-methylene-5,6,7,8-tetrahydrofolate + glycine + H2O = (6S)-5,6,7,8-tetrahydrofolate + L-serine [RHEA:15481]
